Prephenate biosynthesis in Marinicauda pacifica

Class: Metabolic intermediate biosynthesis. Proteins placed by automatic annotation (unreviewed entries).

Sub-pathway: prephenate from chorismate
Step 1 of 1: chorismate mutase (EC 5.4.99.5); prephenate dehydratase (EC 4.2.1.51). Genes: E5162_03850 (A0A4V3RZI7)
  chorismate = prephenate [RHEA:13897]
  prephenate + H(+) = 3-phenylpyruvate + CO2 + H2O [RHEA:21648]
